A KEGG organism pathway
Organism: Saccharothrix camelliae (Prokaryotes > Bacteria > Actinomycetota > Saccharothrix)
Genes are placed on KEGG's reference pathway by orthology. The organism may not use every step.
Only part of this genome's gene assignments is listed here.

Reactions:
* (R)-Methylmalonyl-CoA <=> Succinyl-CoA (R00833, EC 5.4.99.2). Catalysed by methylmalonyl-CoA mutase: scpA (AB0F89_11195).
* Glycine => Ammonia. Glycine + Tetrahydrofolate + NAD+ <=> 5,10-Methylenetetrahydrofolate + Ammonia + CO2 + NADH + H+ (R01221, EC 1.4.1.27). Catalysed by dihydrolipoyl dehydrogenase: lpdA (AB0F89_13170), lpdA (AB0F89_36805).
* L-Glutamate => L-Glutamine. ATP + L-Glutamate + Ammonia <=> ADP + Orthophosphate + L-Glutamine (R00253, EC 6.3.1.2). Catalysed by glutamine synthetase: glnA (AB0F89_02040), glnA (AB0F89_02130).
* Acetate => Acetyl-CoA. ATP + Acetate + CoA <=> AMP + Diphosphate + Acetyl-CoA (R00235, EC 6.2.1.1). Catalysed by acetyl-CoA synthetase: acs (AB0F89_05890).
* N-Formylderivatives => Formate. 10-Formyltetrahydrofolate + H2O <=> Formate + Tetrahydrofolate (R00944, EC 3.5.1.10). Catalysed by formyltetrahydrofolate deformylase: purU (AB0F89_09170).

Name of this pathway: Glyoxylate and dicarboxylate metabolism - Saccharothrix camelliae
KEGG pathway scah00630
Class: Metabolism > Carbohydrate metabolism
